MapMan bin: RNA processing > RNA modification > tRNA methylation > tRNA cytidine-methyltransferase (TRM4)
Species: Physcomitrium patens
Database: MapMan bin assignment (PLAZA 5.0)
Identifier: 16.5.7.9
Parent bin: RNA processing > RNA modification > tRNA methylation

Genes assigned to this bin (2):
- Pp3c15_5220
- Pp3c15_5210
